Organism: Aspergillus campestris IBT 28561. Proteins placed by automatic annotation (unreviewed entries).

Sub-pathway: L-threonine from L-aspartate
Step 3 of 5: homoserine dehydrogenase (EC 1.1.1.3). Genes: P168DRAFT_269629 (A0A2I1D3V8)
  L-homoserine + NADP(+) = L-aspartate 4-semialdehyde + NADPH + H(+) [RHEA:15761]
Step 4 of 5: homoserine kinase (EC 2.7.1.39). Genes: P168DRAFT_295843 (A0A2I1D675)
  L-homoserine + ATP = O-phospho-L-homoserine + ADP + H(+) [RHEA:13985]
Step 5 of 5: threonine synthase (EC 4.2.3.1). Genes: P168DRAFT_251092 (A0A2I1D810)
  O-phospho-L-homoserine + H2O = L-threonine + phosphate [RHEA:10840]

Pathway: L-threonine biosynthesis (amino-acid biosynthesis) in Aspergillus campestris IBT 28561.
